Peptidoglycan biosynthesis in Qipengyuania nanhaisediminis

Class: Cell wall biogenesis. Proteins placed by automatic annotation (unreviewed entries).

Member: D-alanine--D-alanine ligase (EC 6.3.2.4). Genes: ddl (SAMN04488060_1991, A0A1I5NNQ3)
  2 D-alanine + ATP = D-alanyl-D-alanine + ADP + phosphate + H(+) [RHEA:11224]
Member: UDP-N-acetylmuramate dehydrogenase (EC 1.3.1.98). Genes: murB (SAMN04488060_1989, A0A1I5NNS6)
  UDP-N-acetyl-alpha-D-muramate + NADP(+) = UDP-N-acetyl-3-O-(1-carboxyvinyl)-alpha-D-glucosamine + NADPH + H(+) [RHEA:12248]
Member: glutamate racemase (EC 5.1.1.3). Genes: murI (SAMN04488060_2641, A0A1I5PU53)
  L-glutamate = D-glutamate [RHEA:12813]
Member: UDP-N-acetylmuramoyl-L-alanine--D-glutamate ligase (EC 6.3.2.9). Genes: murD (SAMN04488060_1985, A0A1I5NNC2)
  UDP-N-acetyl-alpha-D-muramoyl-L-alanine + D-glutamate + ATP = UDP-N-acetyl-alpha-D-muramoyl-L-alanyl-D-glutamate + ADP + phosphate + H(+) [RHEA:16429]
Member: UDP-N-acetylglucosamine 1-carboxyvinyltransferase (EC 2.5.1.7). Genes: murA (SAMN04488060_0405, A0A1I5KNZ4)
  phosphoenolpyruvate + UDP-N-acetyl-alpha-D-glucosamine = UDP-N-acetyl-3-O-(1-carboxyvinyl)-alpha-D-glucosamine + phosphate [RHEA:18681]
Member: UDP-N-acetylmuramate--L-alanine ligase (EC 6.3.2.8). Genes: murC (SAMN04488060_1988, A0A1I5NQ82)
  UDP-N-acetyl-alpha-D-muramate + L-alanine + ATP = UDP-N-acetyl-alpha-D-muramoyl-L-alanine + ADP + phosphate + H(+) [RHEA:23372]
Member: UDP-N-acetylmuramoyl-L-alanyl-D-glutamate--2,6-diaminopimelate ligase (EC 6.3.2.13). Genes: murE (SAMN04488060_1982, A0A1I5NN85)
  UDP-N-acetyl-alpha-D-muramoyl-L-alanyl-D-glutamate + meso-2,6-diaminopimelate + ATP = UDP-N-acetyl-alpha-D-muramoyl-L-alanyl-gamma-D-glutamyl-meso-2,6-diaminopimelate + ADP + phosphate + H(+) [RHEA:23676]
Member: peptidoglycan glycosyltransferase (EC 2.4.99.28). Genes: SAMN04488060_0131 (A0A1I5KER9), SAMN04488060_1477 (A0A1I5MP03), mtgA (SAMN04488060_1871, A0A1I5NI30), SAMN04488060_2512 (A0A1I5PNJ6), mrdB (SAMN04488060_2734, A0A1I5Q422)
  [GlcNAc-(1->4)-Mur2Ac(oyl-L-Ala-gamma-D-Glu-L-Lys-D-Ala-D-Ala)](n)-di-trans,octa-cis-undecaprenyl diphosphate + beta-D-GlcNAc-(1->4)-Mur2Ac(oyl-L-Ala-gamma-D-Glu-L-Lys-D-Ala-D-Ala)-di-trans,octa-cis-undecaprenyl diphosphate = [GlcNAc-(1->4)-Mur2Ac(oyl-L-Ala-gamma-D-Glu-L-Lys-D-Ala-D-Ala)](n+1)-di-trans,octa-cis-undecaprenyl diphosphate + di-trans,octa-cis-undecaprenyl diphosphate + H(+) [RHEA:23708]
Member: UDP-N-acetylmuramoyl-tripeptide--D-alanyl-D-alanine ligase (EC 6.3.2.10). Genes: murF (SAMN04488060_1983, A0A1I5NNR3)
  D-alanyl-D-alanine + UDP-N-acetyl-alpha-D-muramoyl-L-alanyl-gamma-D-glutamyl-meso-2,6-diaminopimelate + ATP = UDP-N-acetyl-alpha-D-muramoyl-L-alanyl-gamma-D-glutamyl-meso-2,6-diaminopimeloyl-D-alanyl-D-alanine + ADP + phosphate + H(+) [RHEA:28374]
Member: phospho-N-acetylmuramoyl-pentapeptide-transferase (EC 2.7.8.13). Genes: mraY (SAMN04488060_1984, A0A1I5NNA1)
  UDP-N-acetyl-alpha-D-muramoyl-L-alanyl-gamma-D-glutamyl-meso-2,6-diaminopimeloyl-D-alanyl-D-alanine + di-trans,octa-cis-undecaprenyl phosphate = di-trans,octa-cis-undecaprenyl diphospho-N-acetyl-alpha-D-muramoyl-L-alanyl-D-glutamyl-meso-2,6-diaminopimeloyl-D-alanyl-D-alanine + UMP [RHEA:28386]
Member: undecaprenyldiphospho-muramoylpentapeptide beta-N-acetylglucosaminyltransferase (EC 2.4.1.227). Genes: murG (SAMN04488060_1987, A0A1I5NNW3)
  di-trans,octa-cis-undecaprenyl diphospho-N-acetyl-alpha-D-muramoyl-L-alanyl-D-glutamyl-meso-2,6-diaminopimeloyl-D-alanyl-D-alanine + UDP-N-acetyl-alpha-D-glucosamine = di-trans,octa-cis-undecaprenyl diphospho-[N-acetyl-alpha-D-glucosaminyl-(1->4)]-N-acetyl-alpha-D-muramoyl-L-alanyl-D-glutamyl-meso-2,6-diaminopimeloyl-D-alanyl-D-alanine + UDP + H(+) [RHEA:31227]
Other members. Genes: murJ (SAMN04488060_0816, A0A1I5L8E9), SAMN04488060_0837 (A0A1I5L9E6), SAMN04488060_1071 (A0A1I5LLC6), SAMN04488060_1724 (A0A1I5N233), SAMN04488060_2396 (A0A1I5PHE6), SAMN04488060_2832 (A0A1I5Q9R0)
